Organism: Erigeron canadensis
Source: MapMan bin assignment (PLAZA 5.0)

Genes assigned to this bin (3):
- ECA039G0015
- ECA039G0026
- ECA238G3729

MapMan bin: Cellular respiration > oxidative phosphorylation > NADH dehydrogenase complex > module Q (electron output) > component NQO5
Identifier: 2.4.1.2.2
Parent bin: Cellular respiration > oxidative phosphorylation > NADH dehydrogenase complex > module Q (electron output)
